Regulon: OMERI12G04560 targets
Species: Oryza meridionalis
Database: PlantRegMap
Method: promoter scan with the factor's binding motif, no further support

Genes with the motif in their promoter (1606):
OMERI01G26650 OMERI01G03380 OMERI01G07160 OMERI02G07380 OMERI01G30600 OMERI05G19120 OMERI09G07990 OMERI05G15820 OMERI01G26040 OMERI01G33210 OMERI11G17390 OMERI08G09580 OMERI03G37290 OMERI04G21400 OMERI03G31890 OMERI05G05250 OMERI10G03560 OMERI03G02120 OMERI07G04210 OMERI02G04640 OMERI03G00730 OMERI01G34170 OMERI05G08230 OMERI07G15170 OMERI02G16480
OMERI06G13510 OMERI02G29620 OMERI06G07550 OMERI12G03160 OMERI09G12770 OMERI05G21440 NCRNA_1075 OMERI07G11730 OMERI01G01990 OMERI09G14580 OMERI03G28830 OMERI03G21180 OMERI02G36000 OMERI03G01620 OMERI03G15390 OMERI02G23280 OMERI09G06930 OMERI04G16140 OMERI12G10860 OMERI11G14680 OMERI09G11420 OMERI04G15120 OMERI12G12480 OMERI08G02360 OMERI02G17420
OMERI03G01790 OMERI05G13500 OMERI11G06140 OMERI04G10910 OMERI06G05810 OMERI02G09300 OMERI02G20240 OMERI01G04730 OMERI06G14980 OMERI04G23730 OMERI06G19380 OMERI05G15420 OMERI07G08160 OMERI11G12450 OMERI06G23190 OMERI01G27450 OMERI05G00080 OMERI03G15710 OMERI01G12640 OMERI01G13700 OMERI09G07510 OMERI12G14790 OMERI02G36140 OMERI03G09800 OMERI05G04020
OMERI12G13490 OMERI04G14250 OMERI04G09380 OMERI06G10840 OMERI03G02330 NCRNA_7159 OMERI02G17730 OMERI02G23420 OMERI02G04770 OMERI03G24110 OMERI01G18070 OMERI01G38880 OMERI12G09440 OMERI02G01770 OMERI04G13700 TRNA_138 OMERI12G09910 OMERI07G02770 OMERI03G19940 OMERI01G38280 OMERI06G09430 OMERI10G08040 OMERI08G00430 OMERI01G23310 OMERI02G24790
OMERI11G11080 OMERI01G23440 OMERI04G04410 OMERI04G17660 OMERI12G11520 OMERI01G25470 OMERI01G11750 OMERI05G01700 OMERI11G03570 OMERI01G03570 OMERI10G09290 NCRNA_897 OMERI10G07650 OMERI11G11970 OMERI07G04110 OMERI04G21370 OMERI07G06710 OMERI05G21680 OMERI11G11660 OMERI06G23220 OMERI01G27090 OMERI06G16330 OMERI08G18820 OMERI06G08480 OMERI02G09520
OMERI04G21860 OMERI01G22050 OMERI03G25240 OMERI10G14810 OMERI09G04570 OMERI01G13300 OMERI01G00560 OMERI11G00430 OMERI04G16740 OMERI04G13820 OMERI08G14950 OMERI05G17200 OMERI10G13100 NCRNA_1151 OMERI12G12610 OMERI04G21390 OMERI02G11700 OMERI07G07780 NCRNA_255 OMERI08G07020 OMERI02G31410 OMERI08G00210 OMERI01G03310 OMERI05G18740 OMERI06G19650
OMERI01G41060 OMERI08G11390 OMERI12G06980 OMERI04G20270 OMERI09G14100 OMERI02G34070 OMERI09G11040 OMERI06G19850 OMERI02G12580 OMERI11G06960 OMERI02G26240 OMERI07G19000 OMERI01G19430 OMERI10G14280 OMERI05G07670 OMERI01G22150 OMERI06G17910 OMERI03G27630 OMERI07G11850 OMERI02G34490 OMERI03G35800 OMERI01G40460 OMERI01G18720 OMERI01G24540 OMERI05G06970
OMERI08G01870 OMERI03G31760 OMERI12G08700 OMERI05G03260 OMERI01G40080 OMERI12G11580 OMERI09G04280 OMERI10G00870 OMERI06G12100 OMERI08G06010 OMERI03G04430 OMERI04G24830 OMERI09G02220 OMERI05G14000 NCRNA_7001 OMERI11G03270 OMERI07G23920 OMERI06G12780 OMERI09G11860 NCRNA_1888 OMERI06G15580 OMERI10G10560 OMERI02G10960 OMERI02G32530 OMERI09G10840
OMERI03G18730 OMERI07G17900 OMERI04G12440 OMERI04G17910 OMERI02G25790 OMERI02G03400 OMERI11G07710 OMERI01G16330 NCRNA_1744 OMERI10G14070 OMERI05G00820 OMERI08G06830 OMERI06G04190 OMERI06G24490 OMERI10G12590 OMERI04G14020 OMERI09G14860 OMERI03G37470 OMERI12G03390 OMERI03G09600 OMERI06G19970 OMERI04G25170 OMERI03G36030 OMERI10G05470 OMERI01G00880
OMERI05G12320 OMERI06G04320 OMERI06G05640 OMERI01G31830 OMERI01G42420 OMERI02G10470 OMERI12G03540 OMERI03G32790 OMERI02G06750 OMERI07G12140 OMERI02G15090 OMERI06G18150 OMERI08G13830 OMERI06G08430 OMERI01G12900 OMERI01G37650 OMERI01G42440 OMERI03G12250 OMERI04G15740 OMERI07G03030 OMERI08G00470 OMERI07G16040 OMERI09G07270 OMERI06G08120 OMERI05G11310
OMERI01G09180 OMERI07G04220 OMERI02G27110 OMERI02G14950 OMERI07G12600 OMERI02G20740 OMERI05G17340 OMERI01G14610 OMERI07G20400 OMERI03G13980 OMERI07G15490 OMERI11G01390 OMERI01G02180 OMERI12G02780 OMERI04G19590 OMERI06G23200 OMERI03G23240 OMERI09G05940 OMERI02G10030 OMERI04G23650 OMERI05G17000 OMERI02G18040 OMERI01G37350 OMERI08G06920 OMERI07G20370
NCRNA_6737 OMERI02G02120 OMERI01G30400 EFTS OMERI01G09120 OMERI06G01250 NCRNA_945 OMERI07G21340 OMERI07G04010 OMERI03G17950 OMERI02G07400 OMERI03G07760 OMERI05G02920 OMERI04G24200 OMERI06G12750 OMERI08G06780 OMERI05G20730 OMERI05G19290 OMERI12G00400 OMERI10G08710 OMERI01G02060 OMERI07G17470 OMERI07G21210 OMERI01G04950 OMERI01G31940
OMERI06G04330 NCRNA_461 OMERI04G02340 OMERI10G12330 OMERI04G19240 OMERI06G13260 OMERI05G22900 OMERI03G30270 OMERI12G04250 OMERI05G06950 OMERI02G01850 OMERI02G34160 OMERI12G06290 OMERI07G23190 OMERI03G15290 OMERI07G01430 OMERI07G04100 OMERI05G08130 OMERI11G14830 OMERI02G15710 OMERI05G11690 OMERI01G00370 OMERI03G36550 OMERI07G04660 OMERI04G06020
OMERI04G17830 NCRNA_423 OMERI08G00640 OMERI07G08240 OMERI04G12540 OMERI06G06370 OMERI07G23650 OMERI07G23280 OMERI03G11180 OMERI03G30080 OMERI02G10910 OMERI11G08060 OMERI04G15620 OMERI12G11020 OMERI08G17660 OMERI10G11720 OMERI08G13640 OMERI10G13940 OMERI04G14740 OMERI08G02420 NCRNA_780 OMERI03G37320 OMERI06G03140 OMERI09G03550 OMERI10G00320
OMERI08G02650 OMERI06G25220 OMERI03G00760 OMERI03G35040 OMERI08G07300 OMERI07G16940 OMERI11G07170 OMERI01G10640 OMERI03G30750 OMERI11G11270 OMERI01G37660 OMERI02G11380 OMERI01G18040 OMERI04G20170 PFK OMERI03G22330 OMERI06G20470 OMERI02G30030 OMERI02G01210 OMERI04G02350 OMERI09G10440 OMERI06G12230 OMERI02G27560 OMERI12G12560 OMERI03G32260
OMERI01G22930 OMERI08G08170 OMERI11G06860 OMERI09G01440 OMERI07G12620 OMERI06G16280 OMERI10G06280 OMERI12G03010 OMERI04G19530 OMERI11G18940 OMERI05G21000 OMERI03G00160 OMERI02G27330 OMERI08G07710 OMERI03G23730 OMERI11G11440 OMERI01G37360 OMERI11G19410 OMERI06G18880 OMERI12G05540 OMERI05G16780 OMERI12G00950 OMERI01G39660 OMERI11G16570 OMERI03G08010
OMERI12G04540 OMERI01G40790 OMERI03G35130 OMERI10G09530 OMERI06G10490 OMERI06G21230 OMERI09G06800 OMERI07G07560 OMERI08G18150 OMERI02G34760 OMERI03G29230 OMERI01G03060 OMERI05G14790 OMERI02G04490 OMERI03G27590 OMERI04G10360 OMERI07G23000 OMERI06G01800 OMERI08G09740 OMERI05G06470 OMERI05G07180 OMERI09G10200 OMERI11G18880 OMERI12G09400 OMERI01G26990
OMERI06G18770 OMERI01G09330 NCRNA_499 OMERI06G24390 OMERI01G06390 OMERI12G07770 OMERI05G19560 OMERI11G07590 OMERI11G10330 OMERI03G01400 OMERI02G19650 NCRNA_1273 OMERI05G16330 OMERI11G08270 OMERI08G13300 OMERI02G31250 OMERI08G15730 OMERI03G37990 OMERI07G03670 OMERI01G14910 OMERI11G18000 OMERI08G12490 OMERI02G30950 OMERI12G13300 OMERI02G27640
OMERI02G34990 OMERI07G21450 OMERI07G16480 OMERI02G27010 OMERI02G19810 OMERI01G03270 OMERI08G17390 OMERI09G01330 OMERI05G18190 OMERI11G03860 NCRNA_626 OMERI12G08560 OMERI08G06090 OMERI12G06610 OMERI02G02070 OMERI03G38020 OMERI03G26650 OMERI02G21390 OMERI02G33660 OMERI03G19210 OMERI07G02960 OMERI06G18520 OMERI03G05030 OMERI11G08720 OMERI01G16840
OMERI09G07460 OMERI11G12540 NCRNA_1226 OMERI07G02190 OMERI03G13010 OMERI04G24430 OMERI07G16500 OMERI07G00110 OMERI07G16440 OMERI03G35310 OMERI07G17860 OMERI08G05260 OMERI04G13580 OMERI01G22060 OMERI07G13660 OMERI01G12070 OMERI03G08780 OMERI11G04750 OMERI09G08660 OMERI04G21000 OMERI01G04830 NCRNA_928 OMERI07G18380 OMERI08G11300 OMERI06G17010
OMERI09G13520 OMERI02G03120 OMERI02G33480 OMERI02G04100 OMERI08G13520 OMERI10G02230 OMERI02G04830 OMERI06G09620 OMERI01G38540 OMERI07G10310 OMERI11G01380 OMERI06G08110 OMERI03G32710 OMERI04G10530 OMERI11G14220 MED4 NCRNA_6960 OMERI02G23370 OMERI02G21140 OMERI06G03240 OMERI07G12800 OMERI08G10130 OMERI06G04580 OMERI03G07520 OMERI11G14070
OMERI04G07250 OMERI10G09830 OMERI07G07000 OMERI10G05800 OMERI11G03370 OMERI06G20370 OMERI04G00190 OMERI05G03480 NCRNA_1228 OMERI08G02630 OMERI04G11320 OMERI02G29200 OMERI05G17250 NCRNA_466 OMERI03G15930 OMERI03G37380 NCRNA_1061 OMERI08G00130 OMERI10G00050 OMERI01G28880 OMERI01G06920 OMERI05G13920 NCRNA_6727 OMERI11G05720 OMERI06G20800
OMERI03G15000 OMERI04G19440 OMERI08G17270 OMERI06G07770 OMERI11G06950 OMERI06G12510 OMERI01G17860 OMERI03G18190 OMERI06G27410 OMERI11G03460 OMERI05G10770 OMERI03G28970 OMERI04G25580 OMERI08G10980 OMERI03G30110 OMERI10G09680 OMERI05G08030 OMERI06G11620 OMERI04G21120 OMERI06G10310 OMERI03G19800 OMERI02G32180 OMERI06G21040 OMERI03G29270 TRNA_392
OMERI02G25440 OMERI08G08320 OMERI12G12440 OMERI06G05360 NCRNA_7040 OMERI11G13250 OMERI01G30020 OMERI08G15560 OMERI02G03240 NCRNA_7010 OMERI07G03510 OMERI06G25910 OMERI12G04780 OMERI03G22090 OMERI12G14620 OMERI09G13150 OMERI08G07100 OMERI07G02420 OMERI08G14310 OMERI03G14510 OMERI09G08400 OMERI03G31720 OMERI02G10280 OMERI01G12770 OMERI01G09930
OMERI06G02590 OMERI02G02040 OMERI04G08200 OMERI12G03260 TRNA_371 OMERI10G04810 OMERI01G00940 OMERI03G09470 OMERI09G03540 OMERI04G01220 OMERI02G19970 OMERI11G03020 OMERI11G02400 OMERI01G21630 OMERI04G12790 OMERI05G22040 OMERI04G08350 OMERI02G10200 OMERI08G15720 OMERI04G25180 OMERI05G10030 OMERI05G07740 OMERI04G25550 OMERI07G14140 OMERI02G34980
OMERI03G17760 OMERI03G22810 OMERI05G05880 OMERI05G01990 OMERI06G11940 OMERI01G30270 OMERI03G34230 OMERI03G37310 OMERI11G14840 OMERI02G08320 OMERI01G12710 OMERI03G29980 OMERI04G25760 OMERI03G12000 NCRNA_781 OMERI04G09590 OMERI02G34420 OMERI02G29110 OMERI11G16360 OMERI04G18470 OMERI06G07310 OMERI11G13850 OMERI06G16190 NCRNA_875 OMERI02G07700
OMERI02G02240 OMERI12G10190 OMERI01G18390 OMERI06G19830 OMERI02G14100 OMERI03G13560 OMERI05G13710 OMERI01G08430 OMERI02G09160 OMERI03G23700 OMERI01G20420 TRNA_117 OMERI01G31090 OMERI03G02740 OMERI01G12460 OMERI12G15140 OMERI09G02620 OMERI01G41020 OMERI07G01450 OMERI02G32170 OMERI08G02070 OMERI05G11160 OMERI01G28540 OMERI12G13130 OMERI02G12890
NCRNA_679 OMERI02G21180 OMERI05G04450 OMERI03G27100 OMERI11G11400 OMERI10G01100 OMERI03G09170 OMERI05G02510 OMERI12G10920 OMERI04G09500 OMERI02G14650 OMERI03G10000 OMERI11G17380 OMERI12G10090 OMERI01G28010 OMERI01G29650 OMERI01G04750 OMERI03G23810 OMERI05G06780 OMERI04G00160 OMERI04G18750 OMERI04G18200 OMERI01G31080 OMERI01G25680 OMERI06G15800
OMERI01G39160 OMERI02G32760 OMERI07G19790 OMERI05G09050 OMERI08G02660 OMERI02G28010 OMERI06G21590 OMERI01G19720 OMERI01G39240 NCRNA_609 OMERI03G36880 OMERI08G03970 OMERI05G15450 OMERI07G14640 OMERI08G02370 OMERI05G02180 OMERI01G18620 OMERI08G16000 OMERI01G21140 OMERI04G03810 OMERI02G00970 OMERI03G03140 OMERI05G12560 OMERI04G02580 OMERI03G25720
NCRNA_606 OMERI11G08890 OMERI06G11320 OMERI01G37250 OMERI02G02850 OMERI09G12820 OMERI03G07120 OMERI02G18560 OMERI04G00270 OMERI11G18890 OMERI06G25580 OMERI05G15280 OMERI01G05140 OMERI08G00240 OMERI03G08280 OMERI08G01800 NCRNA_521 OMERI01G27920 OMERI07G16210 OMERI01G25940 OMERI01G29660 OMERI09G14310 OMERI06G21000 OMERI01G17340 OMERI01G37180
OMERI07G18240 OMERI08G01740 OMERI06G21350 OMERI05G22080 OMERI04G17510 OMERI02G23130 OMERI06G19530 OMERI09G10070 OMERI04G17620 OMERI08G16530 OMERI12G08680 OMERI06G03150 OMERI07G19610 OMERI12G03770 NCRNA_2047 OMERI09G12050 OMERI03G34770 OMERI09G14190 OMERI08G12450 OMERI03G25890 NCRNA_2095 NCRNA_106 OMERI05G22960 OMERI08G01590 OMERI03G21980
OMERI07G18560 OMERI09G07400 OMERI03G22930 OMERI04G16820 OMERI01G38420 OMERI05G02100 OMERI02G21020 OMERI02G06800 OMERI03G36870 OMERI09G06560 TRNA_50 OMERI06G16660 OMERI05G03900 OMERI07G10350 OMERI07G18870 OMERI02G07730 OMERI07G15340 OMERI01G10040 OMERI02G33690 OMERI08G07660 OMERI07G08910 OMERI06G01810 OMERI03G11800 OMERI07G22640 OMERI09G14180
OMERI09G03310 OMERI02G08720 OMERI02G21460 OMERI03G29170 OMERI08G18740 OMERI02G27320 OMERI11G12520 OMERI01G07920 OMERI09G13440 OMERI10G01810 OMERI03G26170 OMERI01G31380 NCRNA_547 OMERI01G05960 OMERI03G02250 OMERI01G01420 OMERI02G03760 OMERI11G17900 OMERI04G00820 OMERI06G06810 OMERI09G06230 OMERI07G17110 OMERI03G10800 OMERI01G08300 OMERI01G31680
OMERI09G02680 OMERI08G11840 OMERI05G21530 OMERI02G25830 OMERI01G25740 NCRNA_610 OMERI03G14150 OMERI01G42340 OMERI01G00190 OMERI07G01540 OMERI07G14560 OMERI02G07560 OMERI05G09040 OMERI03G04350 OMERI01G02420 OMERI11G12460 OMERI08G01890 OMERI01G10260 OMERI06G27270 OMERI11G04890 OMERI11G08620 OMERI01G02860 OMERI11G12650 OMERI10G11530 OMERI02G17830
OMERI02G19560 OMERI06G24990 OMERI10G06360 OMERI03G30810 OMERI05G08690 OMERI10G05370 OMERI10G06830 OMERI08G01310 OMERI02G33320 OMERI08G15650 OMERI01G28130 OMERI03G25050 OMERI03G35780 OMERI06G02640 OMERI01G31340 OMERI04G15580 OMERI04G17290 OMERI10G08430 OMERI03G29000 OMERI05G19950 OMERI05G22590 OMERI01G30630 OMERI07G20790 OMERI04G21890 OMERI07G17210
OMERI10G08620 OMERI03G31490 OMERI02G09650 OMERI06G21870 OMERI01G39990 OMERI08G18070 OMERI02G21920 OMERI05G19050 OMERI03G04740 OMERI01G16740 OMERI07G16220 OMERI06G22370 OMERI05G04900 OMERI09G13160 OMERI08G18160 OMERI02G10020 OMERI08G05190 OMERI07G01280 OMERI02G17460 OMERI08G03740 OMERI03G36820 OMERI02G27630 OMERI07G00410 OMERI01G39410 OMERI02G17710
OMERI03G30160 OMERI01G00990 OMERI02G16060 OMERI04G21590 NCRNA_6728 OMERI11G03920 OMERI08G06440 NCRNA_567 OMERI05G02330 OMERI01G02720 OMERI12G04510 OMERI12G04550 OMERI08G01550 OMERI02G02920 OMERI01G22440 OMERI12G02840 OMERI12G13900 OMERI06G00520 OMERI01G36920 OMERI03G01410 OMERI03G25740 OMERI11G15580 OMERI02G07570 OMERI04G05170 OMERI04G10710
OMERI01G09190 OMERI03G06130 OMERI06G01940 OMERI04G10260 OMERI02G33390 OMERI05G18430 OMERI03G32130 OMERI02G10620 OMERI02G13200 OMERI02G08520 OMERI02G04540 OMERI01G15470 OMERI07G01630 OMERI02G17410 OMERI02G33310 OMERI01G06500 OMERI04G16910 OMERI03G19130 OMERI03G12720 OMERI01G31860 OMERI02G17640 OMERI11G12300 OMERI02G24360 OMERI06G28210 OMERI04G07860
NCRNA_479 OMERI04G07010 OMERI04G15380 OMERI03G33270 NCRNA_6761 OMERI09G13530 OMERI03G13140 OMERI03G37000 OMERI02G32870 OMERI09G13920 OMERI07G16570 OMERI01G00310 OMERI08G03230 OMERI07G21780 OMERI05G12090 OMERI05G19130 OMERI04G19220 OMERI02G34500 OMERI01G35600 OMERI03G33680 OMERI01G05550 OMERI08G01660 OMERI06G06270 OMERI06G13540 OMERI03G31830
OMERI07G03760 OMERI03G32830 OMERI02G27310 OMERI07G06800 OMERI03G11860 OMERI06G20220 OMERI10G13450 OMERI05G17410 OMERI05G03610 OMERI04G06010 OMERI09G11100 OMERI10G05900 OMERI07G21260 OMERI07G06630 OMERI12G13920 OMERI02G08710 OMERI06G16840 OMERI11G17370 OMERI05G10840 TRNA_264 OMERI03G08600 OMERI06G20030 OMERI08G18500 OMERI05G00590 OMERI04G04400
OMERI07G12610 OMERI02G01360 OMERI07G12230 OMERI12G12360 OMERI06G11920 OMERI01G04240 OMERI06G17730 OMERI11G16010 OMERI09G11650 OMERI12G12180 OMERI05G16500 OMERI02G28030 OMERI06G18960 OMERI03G13970 NCRNA_668 OMERI03G13110 OMERI02G27540 OMERI01G41800 OMERI05G17330 NCRNA_1167 OMERI05G20030 OMERI06G20950 OMERI02G32890 OMERI05G22650 OMERI02G01890
OMERI03G12050 OMERI02G33260 OMERI04G06520 OMERI01G19340 OMERI05G05260 OMERI04G01330 OMERI02G25950 OMERI11G01880 OMERI06G25900 OMERI12G10850 OMERI12G00980 OMERI05G11360 OMERI01G09100 OMERI01G34660 OMERI10G05980 OMERI01G27510 OMERI02G34850 OMERI02G19130 OMERI04G23370 OMERI02G05960 OMERI10G04840 OMERI06G06720 NCRNA_362 OMERI03G17140 OMERI03G13690
OMERI04G18220 OMERI08G06940 OMERI08G09930 OMERI01G03930 OMERI03G31560 NCRNA_166 OMERI04G24550 OMERI03G06080 OMERI01G28310 OMERI02G13050 OMERI12G00020 OMERI01G37040 OMERI08G11590 OMERI06G00220 OMERI02G30880 OMERI09G14990 OMERI10G05930 OMERI08G03420 NCRNA_986 OMERI03G01820 OMERI05G21050 OMERI09G04240 OMERI07G09880 OMERI06G18600 OMERI03G30590
OMERI01G20650 OMERI06G26610 OMERI01G30610 OMERI01G02980 OMERI11G15700 OMERI05G16770 OMERI02G29170 OMERI12G02790 OMERI09G06390 OMERI02G04010 OMERI10G06040 OMERI09G02320 OMERI05G00890 OMERI01G01920 OMERI06G24040 OMERI02G34920 OMERI10G14630 OMERI10G10960 OMERI09G02030 OMERI08G02760 OMERI01G05980 OMERI01G36540 OMERI06G18680 OMERI07G16420 OMERI10G10950
OMERI03G35610 OMERI03G30120 OMERI05G19060 OMERI02G14420 OMERI03G19600 OMERI04G21920 OMERI11G11990 OMERI06G12670 OMERI05G13510 OMERI06G21660 OMERI03G28610 OMERI09G07760 OMERI09G01830 OMERI04G20280 OMERI03G03440 OMERI06G22970 OMERI07G05300 OMERI07G19890 OMERI03G12610 OMERI11G08950 OMERI06G10340 NCRNA_347 OMERI05G02910 OMERI08G11850 NCRNA_7013
OMERI07G03330 OMERI07G10520 OMERI07G07150 NCRNA_212 OMERI03G08500 OMERI08G09430 OMERI05G10360 OMERI06G07850 OMERI01G37110 OMERI07G16580 OMERI11G02650 OMERI05G06340 OMERI11G15960 OMERI06G22010 OMERI01G34540 OMERI08G04070 OMERI02G15880 OMERI03G31260 OMERI07G04680 OMERI09G01220 OMERI02G08470 OMERI10G04140 OMERI07G12920 OMERI03G21710 OMERI02G28610
OMERI09G14390 NCRNA_992 OMERI07G16930 OMERI01G18600 OMERI02G29190 OMERI03G16840 OMERI04G09860 OMERI12G11050 OMERI01G37540 OMERI10G05560 OMERI02G16630 OMERI03G13160 OMERI02G04690 LSM5 OMERI09G12390 OMERI01G21980 OMERI02G30530 OMERI09G01810 OMERI03G30560 OMERI03G16870 OMERI08G15680 OMERI06G25480 OMERI11G09610 OMERI11G00910 OMERI09G01430
OMERI07G00540 OMERI03G18740 OMERI07G15850 OMERI08G09070 OMERI06G02240 OMERI09G07490 NCRNA_7002 OMERI06G10430 OMERI11G12630 OMERI01G00380 OMERI02G23360 OMERI02G10890 OMERI08G00290 OMERI01G38390 OMERI02G10850 OMERI05G16290 OMERI07G00570 OMERI03G31350 OMERI08G01200 OMERI03G26190 OMERI08G11360 OMERI03G05140 OMERI07G09750 OMERI11G05290 OMERI02G23910
OMERI02G31430 OMERI01G32950 OMERI09G03580 OMERI01G03510 OMERI08G12580 OMERI06G07840 OMERI09G02310 OMERI03G18900 OMERI03G36530 NCRNA_6945 OMERI02G11840 OMERI05G10260 OMERI06G24630 NCRNA_988 OMERI03G04710 OMERI07G09410 OMERI02G00500 OMERI01G02930 OMERI06G16870 OMERI01G08860 OMERI03G13790 NCRNA_6786 OMERI01G10800 OMERI07G23900 OMERI09G09000
OMERI11G11210 OMERI08G13590 OMERI07G23020 OMERI07G17980 OMERI11G10500 OMERI01G23450 OMERI03G06910 OMERI01G10850 OMERI05G19660 OMERI12G05310 OMERI10G12630 OMERI07G18020 OMERI04G13200 OMERI04G17320 OMERI05G16400 OMERI05G09480 OMERI03G00950 OMERI03G29330 OMERI03G27140 OMERI07G01500 OMERI07G14670 OMERI01G18400 OMERI01G39540 OMERI02G03130 NCRNA_592
OMERI01G17760 OMERI12G03020 OMERI03G29240 OMERI12G13120 OMERI07G06850 OMERI07G05290 OMERI11G08700 OMERI08G00070 OMERI12G10680 OMERI02G15560 OMERI03G08480 OMERI12G13960 OMERI02G12340 OMERI04G11740 OMERI07G14150 OMERI08G12550 OMERI08G07600 OMERI09G10390 OMERI05G21060 OMERI02G00230 NCRNA_595 OMERI05G03090 OMERI02G28480 OMERI05G07160 OMERI01G15850
OMERI11G06430 OMERI05G16340 OMERI04G05380 OMERI02G25890 OMERI03G28980 OMERI12G05300 OMERI06G20020 OMERI11G03820 OMERI08G06100 OMERI12G13510 OMERI05G05420 OMERI04G03600 OMERI03G31070 OMERI02G28790 OMERI03G31230 OMERI01G01770 OMERI12G11650 OMERI01G07260 OMERI12G14820 OMERI09G07410 OMERI10G07640 OMERI10G12450 OMERI06G13350 OMERI08G16790 OMERI04G16900
OMERI02G15040 OMERI03G03450 OMERI11G14490 OMERI08G07820 OMERI02G22570 OMERI01G41980 OMERI11G03750 OMERI03G13260 OMERI05G22060 TRNA_193 NCRNA_7035 OMERI06G11510 OMERI02G30650 OMERI10G10210 OMERI12G12040 OMERI09G05800 OMERI02G14120 OMERI05G00810 NCRNA_7043 OMERI03G38010 OMERI06G11310 OMERI07G15900 OMERI01G10150 OMERI05G05190 OMERI06G09910
OMERI06G25180 OMERI08G13270 OMERI06G22960 OMERI10G02270 OMERI05G21930 OMERI01G10740 OMERI04G26140 OMERI11G18150 OMERI11G14550 OMERI12G02480 OMERI07G01830 OMERI06G02190 OMERI07G16850 OMERI10G12180 OMERI10G01110 OMERI09G08360 OMERI10G02810 OMERI03G17090 OMERI11G13120 OMERI02G26400 OMERI08G15320 OMERI01G38600 OMERI09G09930 OMERI05G09380 OMERI10G11890
OMERI08G03980 OMERI09G09540 OMERI01G08320 OMERI04G15530 OMERI08G04890 OMERI02G00020 OMERI01G42390 OMERI03G03170 OMERI08G14210 OMERI03G01590 OMERI12G01030 OMERI01G20170 OMERI05G23510 OMERI01G10670 OMERI07G07590 OMERI06G14260 OMERI08G14160 OMERI09G00750 OMERI06G18690 OMERI06G21450 OMERI07G12550 OMERI03G14420 OMERI02G05170 OMERI03G30580 OMERI07G06370
OMERI08G16430 OMERI06G27830 OMERI01G38700 OMERI12G06400 NCRNA_949 OMERI01G20260 OMERI06G16320 OMERI04G25220 OMERI01G09000 OMERI05G00500 OMERI03G32080 OMERI05G02600 OMERI07G23250 OMERI09G03450 OMERI08G03930 OMERI09G13000 OMERI08G00140 OMERI02G20570 OMERI07G21580 OMERI01G17430 OMERI09G10190 OMERI06G05940 OMERI01G18150 OMERI06G15710 OMERI02G24830
OMERI02G02670 OMERI01G24450 OMERI05G19390 OMERI12G13650 OMERI08G04770 OMERI08G04360 OMERI08G09870 OMERI03G04250 OMERI04G24090 OMERI12G03170 OMERI03G30480 OMERI11G06880 OMERI02G30040 OMERI09G03950 OMERI06G00980 OMERI06G11550 OMERI10G06440 OMERI08G15870 OMERI02G14140 OMERI10G13320 OMERI07G03010 OMERI02G12960 OMERI02G18610 OMERI12G01690 OMERI07G18880
OMERI12G02050 OMERI02G11320 TRNA_555 OMERI01G24240 OMERI04G18080 OMERI03G11670 OMERI01G06360 OMERI05G15230 OMERI04G08490 OMERI04G13410 OMERI01G05470 OMERI02G05830 OMERI11G17480 OMERI09G07380 OMERI03G33290 OMERI04G10820 OMERI05G20340 OMERI07G14510 OMERI03G02470 OMERI08G01420 OMERI06G21580 OMERI07G11790 OMERI11G10460 OMERI03G13760 OMERI07G08590
OMERI07G10180 OMERI04G03530 OMERI05G20550 OMERI10G14270 OMERI11G08880 OMERI08G01400 OMERI01G01250 OMERI12G14660 OMERI04G10790 OMERI01G25960 OMERI09G05520 OMERI01G10300 OMERI11G14770 OMERI01G36620 OMERI05G16600 OMERI06G00210 OMERI02G13160 OMERI03G22350 OMERI11G03650 OMERI09G10340 OMERI08G12670 OMERI03G01530 OMERI03G07450 OMERI07G06720 OMERI01G19840
OMERI05G01670 OMERI01G23170 OMERI04G07800 OMERI01G29690 OMERI10G07450 OMERI02G11080 OMERI02G31810 OMERI12G06700 OMERI05G04220 OMERI02G26440 OMERI08G06700 OMERI05G10890 OMERI05G23880 OMERI04G14330 OMERI09G12510 OMERI02G04680 OMERI02G29180 OMERI01G04770 OMERI07G09540 OMERI07G22230 OMERI03G21660 OMERI01G20000 OMERI07G20360 NCRNA_761 OMERI01G39290
OMERI06G28030 OMERI09G13090 OMERI05G13310 OMERI07G15910 OMERI03G23230 OMERI11G11680 OMERI06G14480 OMERI03G21500 OMERI06G06690 OMERI08G09470 OMERI07G18060 OMERI05G19190 OMERI02G24600 OMERI03G30600 OMERI10G00940 OMERI04G04720 OMERI10G10160 OMERI06G27490 OMERI02G24620 OMERI09G12550 NCRNA_1326 OMERI06G01370 OMERI06G01950 OMERI04G10630 OMERI05G18500
OMERI11G09800 OMERI08G09590 OMERI01G30530 OMERI08G02840 OMERI09G10960 OMERI12G00010 OMERI04G13880 OMERI07G09300 OMERI08G00420 OMERI03G12880 OMERI06G05250 OMERI03G16470 OMERI04G13590 OMERI09G03090 OMERI10G09850 OMERI07G22210 OMERI03G07260 OMERI06G14440 OMERI05G02340 OMERI11G12760 OMERI11G06900 OMERI10G08180 OMERI06G08550 OMERI05G04130 OMERI09G10940
OMERI10G00840 OMERI03G27420 OMERI05G20620 OMERI04G18480 OMERI03G17130 OMERI02G16180 NCRNA_7000 OMERI03G29030 OMERI01G36400 OMERI11G17580 OMERI01G24140 OMERI02G03150 OMERI09G02710 OMERI07G18270 OMERI03G13510 OMERI04G10540 OMERI07G18980 OMERI03G07030 OMERI11G11670 OMERI04G17690 OMERI10G10550 OMERI05G11800 OMERI12G03600 OMERI02G11690 OMERI03G13480
OMERI12G10910 OMERI12G09310 OMERI03G12460 OMERI12G11840 OMERI05G23080 OMERI07G12130 OMERI06G04260 OMERI11G13130 OMERI03G30550 OMERI05G21870 OMERI01G03760 OMERI11G07930 OMERI02G33710 OMERI03G19410 OMERI09G00990 OMERI03G04760 OMERI11G18920 OMERI03G17390 OMERI05G14840 OMERI01G10030 OMERI10G13180 OMERI06G01630 OMERI09G13040 OMERI12G02340 OMERI02G01490
OMERI02G30690 OMERI11G16070 OMERI08G03580 OMERI03G17710 OMERI01G34430 OMERI05G16320
